Type III secretion system in Alicycliphilus denitrificans K601

Genome GCF_000204645.1 (Betaproteobacteria); 4 of 37 orthologous groups present.

- MltE, Lytic murein transglycosylase or regulatory protein (may contain LysM/invasin domain), includes type III secretion system proteins IagB/IpgF/YsaH (COG0741): ALIDE2_RS02865 (WP_013721344.1, 660 aa), ALIDE2_RS03135 (WP_238530094.1, 219 aa), ALIDE2_RS04465 (WP_013517819.1, 214 aa), ALIDE2_RS10605 (WP_013722057.1, 270 aa), ALIDE2_RS13900 (WP_013722345.1, 178 aa), ALIDE2_RS15250 (WP_274427059.1, 301 aa), ALIDE2_RS15695 (WP_013722556.1, 504 aa), ALIDE2_RS16560 (WP_238530037.1, 168 aa), ALIDE2_RS23600 (WP_013723312.1, 166 aa)
- SctL, Flagellar biosynthesis/Type III secretion system stator protein FliH/YscL/OrgB/HrpE, SctL family (COG1317): ALIDE2_RS20845 (WP_013520633.1, 241 aa)
- SctN, Flagellar biosynthesis/Type III secretion system ATPase FliI/YscN/InvC/EscN, SctN family (COG1157): ALIDE2_RS20840 (WP_013520632.1, 467 aa)
- SctQ, Flagellar biosynthesis/Type III secretion system protein FliN/YscQ/SpaO/HrcQ, SctQ family (COG1886): ALIDE2_RS20815 (WP_013723059.1, 151 aa)
Not found in this genome: FlgN (COG3418), LcrH (COG6021), LcrQ (COG6030), SctA (COG6009), SctB (COG6010), SctD (COG6011), SctE (COG5613), SctF (COG6012), SctG (COG3126), SctI (COG6013), SctJ (COG4669), SctK (COG6014), SctO (COG6015), SctP (COG6016), SctR (COG4790), SctS (COG4794), SctT (COG4791), SctU (COG4792), SctV (COG4789), SctW (COG6017), SycN (COG6023), TyeA (COG6024), YlqH (COG2257), YopE (COG6025), YopH (COG5599), YopM (COG4886), YopP (COG6026), YopR (COG6028), YopT (COG6029), YscB (COG6020), YscE (COG6019), YscG (COG6018), YscX (COG6022)
